Organism: Ferrovibrio terrae. Proteins placed by automatic annotation (unreviewed entries).

Other members. Genes: FNB15_19465 (A0A516H6J7)

Pathway: nitrate reduction (assimilation) (nitrogen metabolism) in Ferrovibrio terrae.
